Cysteine and methionine metabolism - Bacillus freudenreichii
KEGG pathway bfd00270
Organism: Bacillus freudenreichii (Prokaryotes > Bacteria > Bacilli > Bacillus)
Derived from the reference map by orthology, which does not show that the pathway is active here.
Class: Metabolism > Amino acid metabolism

[Methionine biosynthesis, aspartate => homoserine => methionine (module M00017, complete in this genome)]
1) L-Aspartate => 4-Phospho-L-aspartate. ATP + L-Aspartate <=> ADP + 4-Phospho-L-aspartate (R00480, EC 2.7.2.4). Catalysed by aspartate kinase: lysC (NCTC4823_01428), dapG (NCTC4823_02433).
2) 4-Phospho-L-aspartate => L-Aspartate 4-semialdehyde. L-Aspartate 4-semialdehyde + Orthophosphate + NADP+ <=> 4-Phospho-L-aspartate + NADPH + H+ (R02291, EC 1.2.1.11). Catalysed by aspartate-semialdehyde dehydrogenase: asd (NCTC4823_02434).
3) L-Aspartate 4-semialdehyde <=> L-Homoserine. L-Homoserine + NAD+ <=> L-Aspartate 4-semialdehyde + NADH + H+ (R01773, EC 1.1.1.3). Catalysed by homoserine dehydrogenase: hom (NCTC4823_03078). Alternatively: L-Homoserine + NADP+ <=> L-Aspartate 4-semialdehyde + NADPH + H+ (R01775, EC 1.1.1.3). Catalysed by homoserine dehydrogenase: hom.
4) L-Homoserine <=> O-Succinyl-L-homoserine. Succinyl-CoA + L-Homoserine <=> CoA + O-Succinyl-L-homoserine (R01777, EC 2.3.1.46). Catalysed by homoserine O-succinyltransferase/O-acetyltransferase: metA (NCTC4823_02263).
5) O-Succinyl-L-homoserine => L-Cystathionine. O-Succinyl-L-homoserine + L-Cysteine <=> L-Cystathionine + Succinate (R03260, EC 2.5.1.48). Catalysed by cystathionine gamma-synthase: metC (NCTC4823_02000), metB (NCTC4823_03282).
6) From the product of step 3: L-Homoserine => O-Phospho-L-homoserine. ATP + L-Homoserine <=> ADP + O-Phospho-L-homoserine (R01771, EC 2.7.1.39). Catalysed by homoserine kinase: thrB (NCTC4823_03080).
7) O-Phospho-L-homoserine => L-Cystathionine. Reaction R13363. No gene is listed for this step.
8) L-Cystathionine => L-Homocysteine. L-Cystathionine + H2O <=> L-Homocysteine + Ammonia + Pyruvate (R01286, EC 4.4.1.13). Catalysed by cysteine-S-conjugate beta-lyase: patB (NCTC4823_01120).
9) L-Homocysteine => L-Methionine. 5-Methyltetrahydrofolate + L-Homocysteine <=> Tetrahydrofolate + L-Methionine (R00946, EC 2.1.1.13). Catalysed by methionine synthase / methylenetetrahydrofolate reductase (NADH): yitJ (NCTC4823_02001). Alternatively: 5-Methyltetrahydropteroyltri-L-glutamate + L-Homocysteine <=> Tetrahydropteroyltri-L-glutamate + L-Methionine (R04405, EC 2.1.1.14). Catalysed by 5-methyltetrahydropteroyltriglutamate--homocysteine methyltransferase: metE (NCTC4823_02002).

[Cysteine biosynthesis, serine => cysteine (module M00021, complete in this genome)]
1) L-Serine <=> O-Acetyl-L-serine. L-Serine + Acetyl-CoA <=> O-Acetyl-L-serine + CoA (R00586, EC 2.3.1.30). Catalysed by serine O-acetyltransferase: cysE (NCTC4823_04118).
2) O-Acetyl-L-serine + Hydrogen sulfide => L-Cysteine. O-Acetyl-L-serine + Hydrogen sulfide <=> L-Cysteine + Acetate (R00897, EC 2.5.1.47). Catalysed by cysteine synthase: ytkP (NCTC4823_02267), cysK (NCTC4823_04139).

[Cysteine biosynthesis, methionine => cysteine (module M00609, partly present)]
1) L-Methionine => S-Adenosyl-L-methionine. Orthophosphate + Diphosphate + S-Adenosyl-L-methionine <=> ATP + L-Methionine + H2O (R00177, EC 2.5.1.6). Catalysed by S-adenosylmethionine synthetase: metK (NCTC4823_01232).
2) S-Adenosyl-L-methionine <=> S-Adenosyl-L-homocysteine (R10404, EC 2.1.1.-). Catalysed by putative AdoMet-dependent methyltransferase: NCTC4823_04180.
3) S-Adenosyl-L-homocysteine => S-Ribosyl-L-homocysteine. S-Adenosyl-L-homocysteine + H2O <=> S-Ribosyl-L-homocysteine + Adenine (R00194, EC 3.2.2.9). Catalysed by adenosylhomocysteine nucleosidase: mtnN (NCTC4823_01756).
4) S-Ribosyl-L-homocysteine => L-Homocysteine. S-Ribosyl-L-homocysteine <=> (S)-4,5-Dihydroxypentane-2,3-dione + L-Homocysteine (R01291, EC 4.4.1.21). Catalysed by S-ribosylhomocysteine lyase: luxS (NCTC4823_04179).
5) L-Homocysteine => L-Cystathionine. Reaction R10305. No gene is listed for this step.
6) L-Cystathionine <=> L-Cysteine. Reaction R01001. No gene is listed for this step.

[Further reactions]
- 5'-Methylthioadenosine => 5-Methylthio-D-ribose. 5'-Methylthioadenosine + H2O <=> Adenine + 5-Methylthio-D-ribose (R01401, EC 3.2.2.9). Catalysed by adenosylhomocysteine nucleosidase: mtnN.
- 5'-Methylthioadenosine => S-Methyl-5-thio-D-ribose 1-phosphate. 5'-Methylthioadenosine + Orthophosphate <=> Adenine + S-Methyl-5-thio-D-ribose 1-phosphate (R01402, EC 2.4.2.28). Catalysed by purine-nucleoside/S-methyl-5'-thioadenosine phosphorylase / adenosine deaminase: NCTC4823_00093.
- 4-Methylthio-2-oxobutanoic acid <=> L-Methionine. L-Glutamine + 4-Methylthio-2-oxobutanoic acid <=> 2-Oxoglutaramate + L-Methionine (R12507, EC 2.6.1.117). Catalysed by L-glutamine---4-(methylsulfanyl)-2-oxobutanoate aminotransferase: mtnE (NCTC4823_02993).
- L-Methionine => Methanethiol. L-Methionine + H2O <=> Methanethiol + Ammonia + 2-Oxobutanoate (R00654, EC 4.4.1.11). Catalysed by methionine-gamma-lyase: megL (NCTC4823_00485).
- Methanethiol => L-Methionine. O-Acetyl-L-homoserine + Methanethiol <=> L-Methionine + Acetate (R00651, EC 2.5.1.49). Catalysed by O-acetylhomoserine (thiol)-lyase: mdeA_1 (NCTC4823_00941), mdeA_2 (NCTC4823_03054).
- 5'-Methylthioadenosine => 5'-S-Methyl-5'-thioinosine. 5'-Methylthioadenosine + H2O <=> 5'-S-Methyl-5'-thioinosine + Ammonia (R09660, EC 3.5.4.31). Catalysed by 5-methylthioadenosine/S-adenosylhomocysteine deaminase: mtaD (NCTC4823_01195).
- S-Inosyl-L-homocysteine => S-Adenosyl-L-homocysteine. S-Adenosyl-L-homocysteine + H2O <=> S-Inosyl-L-homocysteine + Ammonia (R00193, EC 3.5.4.28). Catalysed by 5-methylthioadenosine/S-adenosylhomocysteine deaminase: mtaD.
- L-Homoserine => O-Acetyl-L-homoserine. Acetyl-CoA + L-Homoserine <=> CoA + O-Acetyl-L-homoserine (R01776, EC 2.3.1.31). Catalysed by homoserine O-succinyltransferase/O-acetyltransferase: metA.
- O-Acetyl-L-homoserine => L-Homocysteine. O-Acetyl-L-homoserine + Hydrogen sulfide <=> L-Homocysteine + Acetate (R01287, EC 2.5.1.49). Catalysed by O-acetylhomoserine (thiol)-lyase: mdeA_1, mdeA_2.
- O-Acetyl-L-homoserine => L-Homocysteine. O-Acetyl-L-homoserine + Thiosulfate + Thioredoxin + H+ <=> L-Homocysteine + Sulfite + Thioredoxin disulfide + Acetate (R02026). Catalysed by cystathionine gamma-synthase: metC, metB; O-acetylhomoserine (thiol)-lyase: mdeA_1, mdeA_2.
- O-Acetyl-L-homoserine => L-Cystathionine. O-Acetyl-L-homoserine + L-Cysteine <=> L-Cystathionine + Acetate (R03217, EC 2.5.1.48). Catalysed by cystathionine gamma-synthase: metC, metB.
- O-Succinyl-L-homoserine => 2-Oxobutanoate. O-Succinyl-L-homoserine + H2O <=> 2-Oxobutanoate + Succinate + Ammonia (R00999, EC 2.5.1.48). Catalysed by cystathionine gamma-synthase: metC, metB.
- 2-Oxobutanoate <=> (S)-2-Aminobutanoate. (S)-2-Aminobutanoate + 2-Oxoglutarate <=> 2-Oxobutanoate + L-Glutamate (R10991, EC 2.6.1.42). Catalysed by branched-chain amino acid aminotransferase: ilvE (NCTC4823_00489), ilvK (NCTC4823_02240).
- O-Succinyl-L-homoserine => L-Homocysteine. O-Succinyl-L-homoserine + Hydrogen sulfide <=> L-Homocysteine + Succinate (R01288, EC 2.5.1.48). Catalysed by cystathionine gamma-synthase: metC, metB.
- L-Cysteine <=> Pyruvate. L-Cysteine + H2O <=> Hydrogen sulfide + Pyruvate + Ammonia (R00782, EC 4.4.1.13). Catalysed by cysteine-S-conjugate beta-lyase: patB.
- 3-Sulfino-L-alanine => 3-Sulfinylpyruvate. 3-Sulfino-L-alanine + 2-Oxoglutarate <=> 3-Sulfinylpyruvate + L-Glutamate (R02619, EC 2.6.1.1). Catalysed by aspartate aminotransferase: aspB_2 (NCTC4823_02057).
- Mercaptopyruvate => Pyruvate. Mercaptopyruvate + Thioredoxin <=> Hydrogen sulfide + Pyruvate + Thioredoxin disulfide (R03105, EC 2.8.1.2). Catalysed by thiosulfate/3-mercaptopyruvate sulfurtransferase: sseA (NCTC4823_02085).
- L-Cysteine <=> Mercaptopyruvate. L-Cysteine + 2-Oxoglutarate <=> Mercaptopyruvate + Glutamate (R00896, EC 2.6.1.1). Catalysed by aspartate aminotransferase: aspB_2.
- L-Cysteate <=> 3-Sulfopyruvate. L-Cysteate + 2-Oxoglutarate <=> 3-Sulfopyruvate + L-Glutamate (R02433, EC 2.6.1.1). Catalysed by aspartate aminotransferase: aspB_2.
- L-Cystine => Thiocysteine. L-Cystine + H2O <=> Pyruvate + Ammonia + Thiocysteine (R02408, EC 4.4.1.13). Catalysed by cysteine-S-conjugate beta-lyase: patB.
- L-Serine => Dehydroalanine. L-Serine <=> Dehydroalanine + H2O (R00590, EC 4.3.1.17). Catalysed by L-serine dehydratase: sdhB (NCTC4823_01226), sdaA (NCTC4823_01227).
- 3-Phosphonooxypyruvate <=> 3-Phospho-D-glycerate. 3-Phospho-D-glycerate + NAD+ <=> 3-Phosphonooxypyruvate + NADH + H+ (R01513, EC 1.1.1.95). Catalysed by D-3-phosphoglycerate dehydrogenase / 2-oxoglutarate reductase: serA_1 (NCTC4823_00835), serA_2 (NCTC4823_03098), hprA (NCTC4823_03806).
- O-Phospho-L-serine => L-Cysteine. O-Phospho-L-serine + Hydrogen sulfide <=> L-Cysteine + Orthophosphate (R07274, EC 2.5.1.47). Catalysed by cysteine synthase: ytkP, cysK.
- L-Methionine S-oxide => L-Methionine. L-Methionine + Thioredoxin disulfide + H2O <=> L-Methionine S-oxide + Thioredoxin (R02025, EC 1.8.4.14). Catalysed by L-methionine (R)-S-oxide reductase: msrC (NCTC4823_03048).
- (2R)-3-Sulfolactate <=> 3-Sulfopyruvate. (2R)-3-Sulfolactate + NAD+ <=> 3-Sulfopyruvate + NADH + H+ (R07136, EC 1.1.1.37). Catalysed by malate dehydrogenase: mdh (NCTC4823_01372).

[Modules complete in this genome]
- Cysteine biosynthesis, serine => cysteine (M00021)
- Methionine biosynthesis, aspartate => homoserine => methionine (M00017)
